NAD(+) biosynthesis in Saccharopolyspora aridisoli

Class: Cofactor biosynthesis. Proteins placed by automatic annotation (unreviewed entries).

Sub-pathway: iminoaspartate from L-aspartate (oxidase route)
Step 1 of 1: L-aspartate oxidase (EC 1.4.3.16). Genes: E1161_06375 (A0A4R4UQZ2)
  L-aspartate + O2 = iminosuccinate + H2O2 [RHEA:25876]

Sub-pathway: nicotinate D-ribonucleotide from nicotinate
Step 1 of 1: nicotinate phosphoribosyltransferase (EC 6.3.4.21). Genes: E1161_19935 (A0A4V2Y6Z5)
  5-phospho-alpha-D-ribose 1-diphosphate + nicotinate + ATP + H2O = nicotinate beta-D-ribonucleotide + ADP + phosphate + diphosphate [RHEA:36163]

Sub-pathway: quinolinate from L-kynurenine
Step 2 of 3: kynureninase (EC 3.7.1.3). Genes: kynU (E1161_12355, A0A4R4UUM4)
  L-kynurenine + H2O = anthranilate + L-alanine + H(+) [RHEA:16813]
  3-hydroxy-L-kynurenine + H2O = 3-hydroxyanthranilate + L-alanine + H(+) [RHEA:25143]

Sub-pathway: nicotinate D-ribonucleotide from quinolinate
Step 1 of 1: nicotinate-nucleotide diphosphorylase (carboxylating) (EC 2.4.2.19). Genes: E1161_06370 (A0A4R4UQZ6)
  nicotinate beta-D-ribonucleotide + CO2 + diphosphate = quinolinate + 5-phospho-alpha-D-ribose 1-diphosphate + 2 H(+) [RHEA:12733]

Sub-pathway: deamido-NAD(+) from nicotinate D-ribonucleotide
Step 1 of 1: nicotinate-nucleotide adenylyltransferase (EC 2.7.7.18). Genes: nadD (E1161_07715, A0A4R4UQA4)
  nicotinate beta-D-ribonucleotide + ATP + H(+) = deamido-NAD(+) + diphosphate [RHEA:22860]

Sub-pathway: NAD(+) from deamido-NAD(+) (L-Gln route)
Step 1 of 1: NAD(+) synthase (glutamine-hydrolyzing) (EC 6.3.5.1). Genes: nadE (E1161_21560, A0A4R4UCW1)
  deamido-NAD(+) + L-glutamine + ATP + H2O = L-glutamate + AMP + diphosphate + NAD(+) + H(+) [RHEA:24384]

Not placed at a step:
Other members. Genes: nadA (E1161_06380, A0A4R4V5S3)
